Unassigned in Salmonella bongori serovar 66 z41 str SA19983605
Subsystem of AGORA2 Salmonella bongori serovar 66 z41 str SA19983605, a genome-scale metabolic model of Salmonella bongori serovar 66 z41 str SA19983605, version 2.01. It holds 5 reactions and 4 genes.

1. Propanoate:CoA ligase (AMP-forming) irreversible
   ATP + proton + Propionate → Propinol adenylate + Diphosphate  (cytosol)
   Genes: LFZ56_RS20020

2. Propinol Adenylate:Coa Ligase (AMP-Forming) Ec:6.2.1.17 Ec:6.2.1.1
   Propinol adenylate + Coenzyme A ⇌ AMP + proton + Propanoyl-CoA  (cytosol)
   Genes: LFZ56_RS20020
   MetaNetX MNXR5630

3. ATP:(R)-Glycerate 3-Phosphotransferase Ec:2.7.1.31
   ATP + D-glycerate → 3-Phospho-D-glycerate + ADP + proton  (cytosol)
   Genes: LFZ56_RS06230 or LFZ56_RS04600
   MetaNetX MNXR2756

4. Isocitrate:NADP+ Oxidoreductase (Decarboxylating) Ec:1.1.1.42
   Isocitrate + Nicotinamide adenine dinucleotide phosphate ⇌ oxalatosuccinate(3-) + proton + Nicotinamide adenine dinucleotide phosphate - reduced  (cytosol)
   Genes: LFZ56_RS12610
   KEGG R01899; MetaNetX MNXR105340

5. Oxalosuccinate:NADP+ Oxidoreductase (Decarboxylating) Ec:1.1.1.42
   oxalatosuccinate(3-) + proton → 2-Oxoglutarate + Carbon dioxide  (cytosol)
   Genes: LFZ56_RS12610
   KEGG R00268; MetaNetX MNXR105305